Organism: Lederbergia galactosidilytica. Proteins placed by automatic annotation (unreviewed entries).

Sub-pathway: isopentenyl diphosphate from 1-deoxy-D-xylulose 5-phosphate
Step 1 of 6: 1-deoxy-D-xylulose-5-phosphate reductoisomerase (EC 1.1.1.267). Genes: dxr (ABB05_08020, A0A178A0A3)
  2-C-methyl-D-erythritol 4-phosphate + NADP(+) = 1-deoxy-D-xylulose 5-phosphate + NADPH + H(+) [RHEA:13717]
Step 2 of 6: 2-C-methyl-D-erythritol 4-phosphate cytidylyltransferase (EC 2.7.7.60). Genes: ispD (ABB05_00555, A0A178A636)
  2-C-methyl-D-erythritol 4-phosphate + CTP + H(+) = 4-CDP-2-C-methyl-D-erythritol + diphosphate [RHEA:13429]
Step 3 of 6: 4-(cytidine 5'-diphospho)-2-C-methyl-D-erythritol kinase (EC 2.7.1.148). Genes: ipk (ABB05_09685, A0A177ZWG6)
  4-CDP-2-C-methyl-D-erythritol + ATP = 4-CDP-2-C-methyl-D-erythritol 2-phosphate + ADP + H(+) [RHEA:18437]
Step 4 of 6: 2-C-methyl-D-erythritol 2,4-cyclodiphosphate synthase (EC 4.6.1.12). Genes: ispF (ABB05_00560, A0A178A658)
  4-CDP-2-C-methyl-D-erythritol 2-phosphate = 2-C-methyl-D-erythritol 2,4-cyclic diphosphate + CMP [RHEA:23864]
Step 5 of 6: (E)-4-hydroxy-3-methylbut-2-enyl-diphosphate synthase (flavodoxin) (EC 1.17.7.3). Genes: ispG (ABB05_03755, A0A178A3M2)
  (2E)-4-hydroxy-3-methylbut-2-enyl diphosphate + oxidized [flavodoxin] + H2O + 2 H(+) = 2-C-methyl-D-erythritol 2,4-cyclic diphosphate + reduced [flavodoxin] [RHEA:43604]
Step 6 of 6: 4-hydroxy-3-methylbut-2-enyl diphosphate reductase (EC 1.17.7.4). Genes: ispH (ABB05_03800, A0A178A4C7)
  isopentenyl diphosphate + 2 oxidized [2Fe-2S]-[ferredoxin] + H2O = (2E)-4-hydroxy-3-methylbut-2-enyl diphosphate + 2 reduced [2Fe-2S]-[ferredoxin] + 2 H(+) [RHEA:24488]
  dimethylallyl diphosphate + 2 oxidized [2Fe-2S]-[ferredoxin] + H2O = (2E)-4-hydroxy-3-methylbut-2-enyl diphosphate + 2 reduced [2Fe-2S]-[ferredoxin] + 2 H(+) [RHEA:24825]

Pathway: isopentenyl diphosphate biosynthesis via DXP pathway (isoprenoid biosynthesis) in Lederbergia galactosidilytica.
